EMBL GEMs Niabella soli DSM 19437 JS13 8 DSM 19437: Tyrosine metabolism
Organism: Niabella soli DSM 19437 JS13 8 DSM 19437
5 reactions and 4 genes.
The model file names no subsystems; reactions are grouped by the subsystem or pathway that their identifiers have in BiGG, VMH, KEGG or MetaCyc, so a group may be only a fragment of its pathway.

reaction | equation | compartment | EC | gene rule | PMID
4 Hydroxyphenylpyruvateoxygen oxidoreductase | 3-(4-Hydroxyphenyl)pyruvate + O2 -> CO2 + Homogentisate | cytosol | 1.13.11.27 | WP_044046500.1 | -
Homogentisateoxygen 1 2 oxidoreductase  decyclizing | O2 + Homogentisate -> H+ + 4 Maleylacetoacetate | cytosol | 1.13.11.5 | WP_008585096.1 | -
Maleylacetoacetate isomerase | 4 Maleylacetoacetate -> 4 Fumarylacetoacetate | cytosol | 5.2.1.2 | - | -
Fumarylacetoacetase | H2O + 4 Fumarylacetoacetate -> Acetoacetate + Fumarate + H+ | cytosol | 3.7.1.2 | WP_008585102.1 | -
2-hydroxyhepta-2,4-diene-1,7-dioate isomerase | 2-Hydroxyhepta-2-4-dienedioate <-> 2-Oxohept-3-ene-1,7-dioate | cytosol | - | WP_008584856.1 | -

Genes: WP_044046500.1, WP_008585102.1, WP_008585096.1, WP_008584856.1